Protein biosynthesis > ribosome biogenesis > large ribosomal subunit (LSU) > LSU proteome > component RPL38
Fragaria vesca, MapMan bin assignment (PLAZA 5.0)

Identifier: 17.1.2.1.41
Parent bin: Protein biosynthesis > ribosome biogenesis > large ribosomal subunit (LSU) > LSU proteome

Genes assigned to this bin (4):
- FvH4_2g11140
- FvH4_6g00180
- FvH4_3g31637
- FvH4_2g12030
